Organism: Acinetobacter marinus. Proteins placed by automatic annotation (unreviewed entries).

Sub-pathway: pyridoxal 5'-phosphate from pyridoxine 5'-phosphate
Step 1 of 1: pyridoxal 5'-phosphate synthase (EC 1.4.3.5). Genes: pdxH (SAMN05421749_10818, A0A1G6MVU6)
  pyridoxine 5'-phosphate + O2 = pyridoxal 5'-phosphate + H2O2 [RHEA:15149]
  pyridoxamine 5'-phosphate + O2 + H2O = pyridoxal 5'-phosphate + H2O2 + NH4(+) [RHEA:15817]

Pathway: pyridoxal 5'-phosphate salvage (cofactor metabolism) in Acinetobacter marinus.
